Plant polysaccharide degradation in Lactobacillus amylovorus GRL1118
Subsystem of AGORA2 Lactobacillus amylovorus GRL1118, a genome-scale metabolic model of Lactobacillus amylovorus GRL1118, version 2.01. It holds 6 reactions and 4 genes.
Reactions are grouped by the subsystem they have in other AGORA2 strains.

1. Digalacturonate hydrolase (DGNTH)
   Digalacturonate + H2O ⇌ 2 D-Galacturonate  (cytoplasm)
   Genes: LAB52_RS01270 or LAB52_RS01270

2. a-galactosidase (melibiose) (GALS3), EC 3.2.1.22
   H2O + Melibiose → D-Galactose + D-glucose  (cytoplasm)
   Genes: LAB52_RS07285 or LAB52_RS07285

3. a-galactosidase (stachyose) (STYSGH), EC 3.2.1.22
   H2O + Stachyose ⇌ D-Galactose + Raffinose  (cytoplasm)
   Genes: LAB52_RS07285 or LAB52_RS07285

4. Raffinose galactohydrolase (RAFGH), EC 3.2.1.22
   H2O + Raffinose → D-Galactose + Sucrose  (cytoplasm)
   Genes: LAB52_RS07285 or LAB52_RS07285

5. sucrose hydrolyzing enzyme (SUCR), EC 3.2.1.26
   H2O + Sucrose → D-Fructose + D-glucose  (cytoplasm)
   Genes: LAB52_RS09030

6. Vicianin hydrolase (VCNH)
   Benzaldehyde cyanohydrin + Vicianose ⇌ H2O + (R)-Vicianin  (cytoplasm)
   Genes: LAB52_RS08335